Organism: Yersinia thracica. Proteins placed by automatic annotation (unreviewed entries).

Sub-pathway: L-cysteine from L-serine
Step 1 of 2: serine O-acetyltransferase (EC 2.3.1.30). Genes: cysE (ERS008472_02598, A0A0T9PZB7)
  L-serine + acetyl-CoA = O-acetyl-L-serine + CoA [RHEA:24560]
Step 2 of 2: cysteine synthase (EC 2.5.1.47). Genes: cysK (ERS008472_00584, A0A0T9NIL3), cysM_1 (ERS008472_00578, A0A0T9NJL8)
  O-acetyl-L-serine + hydrogen sulfide = L-cysteine + acetate [RHEA:14829]

Pathway: L-cysteine biosynthesis (amino-acid biosynthesis) in Yersinia thracica.
